Organism: Oropetium thomaeum
Source: MapMan bin assignment (PLAZA 5.0) (part 2 of 2)

Transcription factor, continued:
Ot_Chr4_gn35288, Ot_Chr4_g08481, Ot_Chr4_g07607, Ot_Chr4_g08471, Ot_Chr7_g09503, Ot_Chr9_g02363, Ot_Chr5_g15385

Transcription factor (3):
Ot_Chr6_g25682, Ot_Chr2_g17429, Ot_Chr1_g19248

Transcription factor (7):
Ot_Chr7_g10525, Ot_Chr4_gn34927, Ot_Chr6_g08796, Ot_Chr1_g21058, Ot_Chr3_g09812, Ot_Chr7_g13373, Ot_Chr4_gn35218

Transcription factor (2):
Ot_Chr3_g23950, Ot_Chr5_g04072

Transcription factor (7):
Ot_Chr3_g09764, Ot_Chr4_g08043, Ot_Chr2_g05716, Ot_Chr4_g19661, Ot_Chr2_g17174, Ot_Chr7_g10425, Ot_Chr9_gn39368

Transcription factor (4):
Ot_Chr2_g05728, Ot_Chr3_g12966, Ot_Chr4_g07990, Ot_Chr7_g10300

Homeobox transcription factor superfamily (101):
Ot_Chr3_g12589, Ot_Un117_g25820, Ot_Chr1_g21595, Ot_Chr9_g02228, Ot_Chr1_gn30976, Ot_Chr2_g17187, Ot_Chr4_g00219, Ot_Un105_gn39980, Ot_Un119_gn40024, Ot_Chr4_g22568, Ot_Chr3_g09882, Ot_Chr6_g08868, Ot_Chr1_g02507, Ot_Chr7_g13451, Ot_Chr1_g14357, Ot_Chr2_g05637, Ot_Chr1_g19848, Ot_Chr4_g07424, Ot_Chr10_g17090, Ot_Chr6_gn37069, Ot_Chr3_g11665, Ot_Chr5_g15368, Ot_Chr5_g03878, Ot_Chr4_g00326, Ot_Chr1_gn31526,
Ot_Chr3_g12827, Ot_Chr2_g06070, Ot_Chr2_g17625, Ot_Chr3_gn34423, Ot_Chr9_g23320, Ot_Chr1_g20218, Ot_Chr10_g17088, Ot_Chr2_g05962, Ot_Chr3_g12783, Ot_Chr1_g18949, Ot_Chr6_gn36973, Ot_Chr4_g07979, Ot_Chr6_g12291, Ot_Chr2_g10727, Ot_Chr6_g12247, Ot_Chr2_g06618, Ot_Chr1_g20035, Ot_Chr4_g27669, Ot_Chr5_g03560, Ot_Chr7_g13384, Ot_Chr4_g07708, Ot_Chr4_g00178, Ot_Chr4_g08193, Ot_Chr2_g06595, Ot_Chr9_g14064,
Ot_Chr7_g16654, Ot_Chr9_g20362, Ot_Chr6_g01978, Ot_Chr4_g01197, Ot_Chr3_g18558, Ot_Chr2_g05617, Ot_Chr3_gn34171, Ot_Chr4_g08196, Ot_Chr2_g06069, Ot_Chr2_g22089, Ot_Chr4_g21320, Ot_Chr7_g10169, Ot_Chr9_g02230, Ot_Chr1_g14343, Ot_Chr1_g21707, Ot_Chr2_g16258, Ot_Chr1_g18406, Ot_Chr5_g15425, Ot_Un144_g27001, Ot_Chr7_g22486, Ot_Chr4_g00593, Ot_Chr9_g02318, Ot_Chr4_g08220, Ot_Chr9_g20439, Ot_Chr3_g22902,
Ot_Chr10_g18232, Ot_Chr2_g05733, Ot_Chr3_g18840, Ot_Chr3_g11810, Ot_Chr4_gn35208, Ot_Chr5_g04913, Ot_Chr1_g04359, Ot_Chr1_g21050, Ot_Chr9_g25512, Ot_Chr6_g01884, Ot_Chr1_g02902, Ot_Chr9_g13916, Ot_Chr3_g18686, Ot_Chr4_g07460, Ot_Chr9_g20378, Ot_Chr2_g17513, Ot_Chr2_gn32848, Ot_Un118_gn40018, Ot_Chr10_g26020, Ot_Chr10_g16882, Ot_Chr1_g19297, Ot_Chr1_g19150, Ot_Chr4_g22565, Ot_Chr6_g20867, Ot_Chr1_g20971,
Ot_Chr2_g15765

Transcription factor (156):
Ot_Chr10_g17058 Ot_Chr10_g18173 Ot_Chr10_g18212 Ot_Chr10_g24050 Ot_Chr10_g26110 Ot_Chr10_gn30337 Ot_Chr1_g02498 Ot_Chr1_g02689 Ot_Chr1_g04204 Ot_Chr1_g04275 Ot_Chr1_g04463 Ot_Chr1_g04499 Ot_Chr1_g09286 Ot_Chr1_g09584 Ot_Chr1_g11108 Ot_Chr1_g11155 Ot_Chr1_g11403 Ot_Chr1_g14157 Ot_Chr1_g14187 Ot_Chr1_g18927 Ot_Chr1_g19069 Ot_Chr1_g19168 Ot_Chr1_g19271 Ot_Chr1_g19306 Ot_Chr1_g19340
Ot_Chr1_g19386 Ot_Chr1_g20136 Ot_Chr1_g20973 Ot_Chr1_g21173 Ot_Chr1_g27750 Ot_Chr1_gn30669 Ot_Chr2_g05516 Ot_Chr2_g05625 Ot_Chr2_g05646 Ot_Chr2_g05690 Ot_Chr2_g06042 Ot_Chr2_g06082 Ot_Chr2_g06261 Ot_Chr2_g06656 Ot_Chr2_g06713 Ot_Chr2_g15727 Ot_Chr2_g15887 Ot_Chr2_g17116 Ot_Chr2_g17309 Ot_Chr2_g17444 Ot_Chr2_g23465 Ot_Chr2_g24221 Ot_Chr2_gn32551 Ot_Chr2_gn32879 Ot_Chr2_gn32957
Ot_Chr2_gn33000 Ot_Chr3_g06864 Ot_Chr3_g06889 Ot_Chr3_g06913 Ot_Chr3_g07180 Ot_Chr3_g09059 Ot_Chr3_g09845 Ot_Chr3_g09967 Ot_Chr3_g11861 Ot_Chr3_g12679 Ot_Chr3_g13099 Ot_Chr3_g17740 Ot_Chr3_g17766 Ot_Chr3_g17792 Ot_Chr3_g17890 Ot_Chr3_g18775 Ot_Chr3_g19534 Ot_Chr3_g19590 Ot_Chr3_g22939 Ot_Chr3_g22956 Ot_Chr3_g22978 Ot_Chr3_g23951 Ot_Chr3_g25743 Ot_Chr3_g26357 Ot_Chr3_gn34377
Ot_Chr3_gn34418 Ot_Chr4_g00222 Ot_Chr4_g00325 Ot_Chr4_g00438 Ot_Chr4_g00600 Ot_Chr4_g00761 Ot_Chr4_g00910 Ot_Chr4_g01128 Ot_Chr4_g01129 Ot_Chr4_g07413 Ot_Chr4_g07438 Ot_Chr4_g07509 Ot_Chr4_g07626 Ot_Chr4_g07663 Ot_Chr4_g07774 Ot_Chr4_g07869 Ot_Chr4_g07904 Ot_Chr4_g08228 Ot_Chr4_g08394 Ot_Chr4_g19695 Ot_Chr4_g19790 Ot_Chr4_g22554 Ot_Chr4_g22628 Ot_Chr4_g22669 Ot_Chr4_g27121
Ot_Chr4_gn35173 Ot_Chr4_gn35251 Ot_Chr4_gn35378 Ot_Chr4_gn35406 Ot_Chr4_gn35672 Ot_Chr5_g03010 Ot_Chr5_g03041 Ot_Chr5_g03191 Ot_Chr5_g03268 Ot_Chr5_g03723 Ot_Chr5_g04912 Ot_Chr5_g15478 Ot_Chr5_g28215 Ot_Chr6_g01533 Ot_Chr6_g01578 Ot_Chr6_g01711 Ot_Chr6_g01786 Ot_Chr6_g01951 Ot_Chr6_g08823 Ot_Chr6_g08972 Ot_Chr6_g11978 Ot_Chr6_g12337 Ot_Chr6_gn36870 Ot_Chr6_gn37081 Ot_Chr6_gn37278
Ot_Chr6_gn37321 Ot_Chr7_g04766 Ot_Chr7_g10142 Ot_Chr7_g10203 Ot_Chr7_g10476 Ot_Chr7_g13293 Ot_Chr7_g13550 Ot_Chr7_g13582 Ot_Chr7_g16702 Ot_Chr7_g22523 Ot_Chr7_g23025 Ot_Chr7_gn37826 Ot_Chr9_g13681 Ot_Chr9_g14598 Ot_Chr9_g14650 Ot_Chr9_g14736 Ot_Chr9_g20246 Ot_Chr9_g20331 Ot_Chr9_g20337 Ot_Chr9_g20373 Ot_Chr9_g20385 Ot_Chr9_g20418 Ot_Chr9_g23256 Ot_Chr9_g23327 Ot_Chr9_gn39333
Ot_Chr9_gn39443 Ot_Chr9_gn39807 Ot_Un196_g12753 Ot_Un1_g16416 Ot_Un54_gn41009 Ot_Un76_gn41101

Transcription factor (1):
Ot_Chr6_g08691

Transcription factor (2):
Ot_Chr4_g00639, Ot_Chr10_g16988

Transcription factor (8):
Ot_Chr3_g12630, Ot_Chr4_g07449, Ot_Chr6_g01965, Ot_Chr7_g10353, Ot_Chr3_g09640, Ot_Chr1_g19172, Ot_Chr5_g03525, Ot_Chr2_g17363

Transcription factor (2):
Ot_Chr3_g12532, Ot_Chr5_g03586

Transcription factor (31):
Ot_Chr1_g21137, Ot_Chr1_g21689, Ot_Chr1_g25824, Ot_Chr2_g05888, Ot_Chr2_g10913, Ot_Chr2_g10914, Ot_Chr3_g07307, Ot_Chr3_g11899, Ot_Chr3_g12410, Ot_Chr3_g12507, Ot_Chr3_g12883, Ot_Chr3_g12884, Ot_Chr3_g17814, Ot_Chr3_g18717, Ot_Chr3_g19530, Ot_Chr4_g00137, Ot_Chr4_g00396, Ot_Chr4_g01264, Ot_Chr4_g22589, Ot_Chr5_g03246, Ot_Chr5_g03327, Ot_Chr5_g03741, Ot_Chr5_g04966, Ot_Chr5_g04968, Ot_Chr5_g05430,
Ot_Chr6_g01455, Ot_Chr6_g08654, Ot_Chr6_g20766, Ot_Chr7_g10208, Ot_Un118_gn40020, Ot_Un91_g28277

Phosphatase-type transcription factor (6):
Ot_Chr1_g04530, Ot_Chr1_g21753, Ot_Chr2_g17533, Ot_Chr2_gn32580, Ot_Chr3_g22926, Ot_Chr5_g27347

Transcription factor (7):
Ot_Chr1_g14260, Ot_Chr2_g06329, Ot_Chr3_g07280, Ot_Chr1_g18991, Ot_Chr3_g17951, Ot_Chr2_gn32908, Ot_Chr7_g16646

Transcription factor (1):
Ot_Chr6_g01574

Transcription factor (5):
Ot_Chr10_g24175, Ot_Chr1_g02869, Ot_Chr2_g15932, Ot_Chr4_g00802, Ot_Chr6_gn36922

BZIP transcription factor superfamily (89):
Ot_Chr10_g18185, Ot_Chr10_g26012, Ot_Chr1_g04318, Ot_Chr1_g11379, Ot_Chr1_g14249, Ot_Chr1_g14284, Ot_Chr1_g18346, Ot_Chr1_g18450, Ot_Chr1_g18481, Ot_Chr1_g18539, Ot_Chr1_g19031, Ot_Chr1_g21680, Ot_Chr1_g25696, Ot_Chr1_gn31471, Ot_Chr2_g05510, Ot_Chr2_g05686, Ot_Chr2_g06175, Ot_Chr2_g06520, Ot_Chr2_g06648, Ot_Chr2_g06693, Ot_Chr2_g10659, Ot_Chr2_g10751, Ot_Chr2_g10889, Ot_Chr2_g10988, Ot_Chr2_g15675,
Ot_Chr2_g16044, Ot_Chr2_g16081, Ot_Chr2_g17164, Ot_Chr2_g17426, Ot_Chr2_g17443, Ot_Chr2_g17511, Ot_Chr2_g25274, Ot_Chr2_gn32615, Ot_Chr2_gn32715, Ot_Chr2_gn33001, Ot_Chr3_g07175, Ot_Chr3_g07257, Ot_Chr3_g09938, Ot_Chr3_g11718, Ot_Chr3_g12556, Ot_Chr3_g12581, Ot_Chr3_g12864, Ot_Chr3_g12866, Ot_Chr3_g12903, Ot_Chr3_g17907, Ot_Chr3_g18009, Ot_Chr3_g18603, Ot_Chr3_g18634, Ot_Chr3_g25052, Ot_Chr3_gn34338,
Ot_Chr4_g00652, Ot_Chr4_g01099, Ot_Chr4_g01150, Ot_Chr4_g01179, Ot_Chr4_g01257, Ot_Chr4_g07703, Ot_Chr4_g07866, Ot_Chr4_g22597, Ot_Chr4_g26758, Ot_Chr5_g03274, Ot_Chr5_g03379, Ot_Chr5_g03839, Ot_Chr5_g03910, Ot_Chr5_g04954, Ot_Chr5_g04992, Ot_Chr5_g15424, Ot_Chr5_gn36021, Ot_Chr5_gn36122, Ot_Chr5_gn36123, Ot_Chr6_g01822, Ot_Chr6_g11990, Ot_Chr7_g10144, Ot_Chr7_g10200, Ot_Chr7_g10377, Ot_Chr7_g22474,
Ot_Chr7_g23022, Ot_Chr7_g26877, Ot_Chr7_gn37743, Ot_Chr7_gn37962, Ot_Chr9_g02464, Ot_Chr9_g14597, Ot_Chr9_g20339, Ot_Chr9_g20414, Ot_Chr9_gn39460, Ot_Chr9_gn39560, Ot_Un170_g14613, Ot_Un1_g16394, Ot_Un1_g16409, Ot_Un43_gn40949

Transcription factor (2):
Ot_Chr7_g16685 Ot_Chr7_gn38002

Transcription factor (20):
Ot_Chr7_gn38310, Ot_Chr1_g21228, Ot_Chr2_g17417, Ot_Chr2_g06204, Ot_Chr7_gn38309, Ot_Chr9_g13700, Ot_Chr6_g01537, Ot_Chr1_g20130, Ot_Chr6_gn37078, Ot_Chr2_g15653, Ot_Chr7_g26430, Ot_Chr1_g18410, Ot_Chr4_gn35170, Ot_Chr1_g18326, Ot_Chr1_g19382, Ot_Chr7_g26429, Ot_Chr1_gn30893, Ot_Chr4_g00914, Ot_Chr2_gn32223, Ot_Chr9_g14470

Transcription factor (1):
Ot_Chr3_g12720

Transcription factor (10):
Ot_Chr1_g21016, Ot_Chr2_g06022, Ot_Chr4_g00272, Ot_Chr4_g00274, Ot_Chr4_g19782, Ot_Chr6_g01909, Ot_Chr6_g08920, Ot_Chr7_g16828, Ot_Chr7_g26966, Ot_Chr9_g02276

Transcription factor (6):
Ot_Chr5_g05226, Ot_Chr2_g06577, Ot_Chr9_g14562, Ot_Chr5_g27822, Ot_Chr2_g16364, Ot_Chr3_g09974

Transcription factor (3):
Ot_Chr7_g10345, Ot_Un89_g13616, Ot_Chr4_g19614

Transcription factor (2):
Ot_Chr4_g23557, Ot_Chr3_gn34677

NF-Y transcription factor complex (26):
Ot_Chr4_g25094, Ot_Chr10_g18233, Ot_Chr7_gn37954, Ot_Un91_g02126, Ot_Chr4_g26506, Ot_Chr4_g08340, Ot_Chr7_g16786, Ot_Un79_gn41115, Ot_Chr9_gn39533, Ot_Chr9_g13994, Ot_Chr5_gn36219, Ot_Chr3_g09888, Ot_Chr10_g18273, Ot_Chr2_g15649, Ot_Chr9_g20303, Ot_Chr4_g08116, Ot_Chr1_g19182, Ot_Chr5_g04859, Ot_Chr1_g04385, Ot_Chr2_gn32429, Ot_Chr3_gn34554, Ot_Chr4_g00244, Ot_Chr7_g09483, Ot_Chr2_g16100, Ot_Chr1_g18312,
Ot_Chr3_g18795

B3 transcription factor superfamily (51):
Ot_Chr10_g16880, Ot_Chr10_g18139, Ot_Chr10_g26581, Ot_Chr10_gn30020, Ot_Chr10_gn30342, Ot_Chr1_g02810, Ot_Chr1_g11461, Ot_Chr1_g14334, Ot_Chr1_g14416, Ot_Chr1_g19850, Ot_Chr1_g21122, Ot_Chr1_g21720, Ot_Chr1_g24908, Ot_Chr1_gn31392, Ot_Chr2_g10923, Ot_Chr2_g15589, Ot_Chr2_g16186, Ot_Chr2_g16300, Ot_Chr2_g17235, Ot_Chr3_g07081, Ot_Chr3_g07082, Ot_Chr3_g11517, Ot_Chr3_g11651, Ot_Chr3_g12537, Ot_Chr3_g13163,
Ot_Chr3_g17764, Ot_Chr3_g25777, Ot_Chr3_gn33686, Ot_Chr3_gn33794, Ot_Chr3_gn34737, Ot_Chr4_g00304, Ot_Chr4_g21402, Ot_Chr4_gn35571, Ot_Chr5_g03351, Ot_Chr5_g03550, Ot_Chr5_g03890, Ot_Chr5_g03987, Ot_Chr5_gn36294, Ot_Chr6_g01480, Ot_Chr6_g01981, Ot_Chr6_g02038, Ot_Chr6_g02073, Ot_Chr6_g12124, Ot_Chr6_g20823, Ot_Chr7_g10199, Ot_Chr7_g16526, Ot_Chr9_g13978, Ot_Chr9_g14774, Ot_Chr9_g23150, Ot_Un210_g02978,
Ot_Un89_g13618

GRF-GIF transcription factor complex (11):
Ot_Chr10_g16934, Ot_Chr10_g25568, Ot_Chr1_g04390, Ot_Chr1_g21141, Ot_Chr1_gn31495, Ot_Chr2_g17204, Ot_Chr4_g07444, Ot_Chr4_g07465, Ot_Chr4_g08214, Ot_Chr6_g01593, Ot_Chr7_g13270

Repression (24):
Ot_Chr10_g16948, Ot_Chr1_gn30528, Ot_Chr2_g10776, Ot_Chr2_g15984, Ot_Chr2_g17697, Ot_Chr3_g07174, Ot_Chr3_g07281, Ot_Chr3_g09739, Ot_Chr3_g11616, Ot_Chr3_g12555, Ot_Chr3_g17790, Ot_Chr3_g17904, Ot_Chr3_g19432, Ot_Chr4_g00501, Ot_Chr4_g00731, Ot_Chr4_g23625, Ot_Chr4_g25111, Ot_Chr5_g03461, Ot_Chr5_g03925, Ot_Chr5_gn36237, Ot_Chr6_g26288, Ot_Chr7_g09534, Ot_Chr7_g16763, Ot_Chr9_g23185

Co-activator (9):
Ot_Chr3_g17899, Ot_Chr3_g11776, Ot_Chr1_g02678, Ot_Chr10_g17073, Ot_Chr1_g19047, Ot_Chr9_g14040, Ot_Chr6_g01734, Ot_Chr1_gn31220, Ot_Chr9_g23271

Co-activator (3):
Ot_Chr3_gn34484, Ot_Chr3_gn34483, Ot_Chr1_g11433

Co-regulator (3):
Ot_Chr2_g05530, Ot_Chr4_g25881, Ot_Chr9_g02450

NIN-like transcription factor superfamily (12):
Ot_Chr1_g04190, Ot_Chr1_g14303, Ot_Chr2_g06469, Ot_Chr2_g10667, Ot_Chr2_g10668, Ot_Chr2_g15897, Ot_Chr3_g17762, Ot_Chr3_g23884, Ot_Chr4_g22641, Ot_Chr6_g11992, Ot_Chr6_g28312, Ot_Un106_gn39981

AP2/ERF transcription factor superfamily (109):
Ot_Chr7_g16621, Ot_Chr1_g02634, Ot_Chr10_gn30372, Ot_Chr5_g03426, Ot_Chr5_g05393, Ot_Chr6_g08611, Ot_Chr3_g18655, Ot_Chr1_gn30520, Ot_Chr4_g00251, Ot_Chr5_g05374, Ot_Chr2_gn33218, Ot_Chr1_g11230, Ot_Chr3_g07081, Ot_Chr1_gn31313, Ot_Chr7_g22477, Ot_Chr6_g01431, Ot_Chr7_g10260, Ot_Chr2_g15705, Ot_Un210_g02978, Ot_Chr6_g12175, Ot_Chr3_g18583, Ot_Chr3_g07025, Ot_Chr7_g26422, Ot_Chr6_g12283, Ot_Chr2_g06160,
Ot_Chr1_g21262, Ot_Chr2_g05814, Ot_Chr3_g18582, Ot_Chr7_g04800, Ot_Chr1_g21666, Ot_Chr2_g17325, Ot_Chr3_g12907, Ot_Chr6_g08736, Ot_Chr6_g01917, Ot_Chr5_g03877, Ot_Chr3_g17839, Ot_Chr5_gn36294, Ot_Chr2_g17251, Ot_Chr1_g02755, Ot_Chr1_g18530, Ot_Chr5_g03677, Ot_Chr1_gn31553, Ot_Chr10_g18115, Ot_Chr3_g07192, Ot_Chr9_g02160, Ot_Chr5_g05002, Ot_Chr6_g02014, Ot_Chr4_g00238, Ot_Chr2_gn32176, Ot_Chr2_g22078,
Ot_Chr3_g13096, Ot_Chr6_g08749, Ot_Chr1_gn31554, Ot_Chr10_gn30086, Ot_Chr1_g21148, Ot_Chr5_gn36561, Ot_Chr2_gn33151, Ot_Chr3_g11517, Ot_Chr6_g01882, Ot_Chr9_g20406, Ot_Chr4_gn35277, Ot_Chr4_g01132, Ot_Chr9_g02346, Ot_Chr3_g11725, Ot_Chr1_gn31404, Ot_Chr10_g24965, Ot_Chr6_g01649, Ot_Chr6_gn36949, Ot_Chr2_g15804, Ot_Chr1_g18964, Ot_Chr6_g12284, Ot_Chr5_g03987, Ot_Chr5_g05445, Ot_Chr10_gn30092, Ot_Chr4_g23622,
Ot_Chr4_gn35214, Ot_Chr5_g15377, Ot_Chr4_g08482, Ot_Chr9_g14437, Ot_Chr6_g01881, Ot_Chr4_g23736, Ot_Chr2_g05681, Ot_Chr1_gn30726, Ot_Chr1_g02857, Ot_Chr5_gn35946, Ot_Chr1_gn31004, Ot_Chr3_g17969, Ot_Chr5_gn36577, Ot_Chr6_g01924, Ot_Chr1_gn30862, Ot_Chr3_g09064, Ot_Chr3_g07082, Ot_Chr1_g20049, Ot_Chr2_g05853, Ot_Chr2_g15866, Ot_Chr1_g04202, Ot_Chr3_gn33898, Ot_Chr2_g10853, Ot_Chr7_g10225, Ot_Chr2_g17499,
Ot_Chr9_g02205, Ot_Chr9_g23219, Ot_Chr2_gn33098, Ot_Chr1_g21264, Ot_Chr1_g04511, Ot_Chr3_g13023, Ot_Chr1_g02475, Ot_Chr7_g26444, Ot_Chr1_g04419

AHL transcription factor superfamily (22):
Ot_Chr1_g04707, Ot_Chr1_g11118, Ot_Chr1_g14229, Ot_Chr1_g19253, Ot_Chr1_g20118, Ot_Chr2_g05643, Ot_Chr2_g17422, Ot_Chr2_g23492, Ot_Chr2_gn32720, Ot_Chr2_gn32979, Ot_Chr3_g09970, Ot_Chr3_g17733, Ot_Chr4_g00831, Ot_Chr5_g26792, Ot_Chr6_g01528, Ot_Chr6_g01530, Ot_Chr9_g13767, Ot_Chr9_g14453, Ot_Chr9_g14810, Ot_Chr9_g20381, Ot_Chr9_g23171, Ot_Un91_g02131

Transcription factor (8):
Ot_Chr10_gn30008, Ot_Chr10_g18202, Ot_Chr2_gn32043, Ot_Chr4_gn35540, Ot_Chr1_gn31202, Ot_Chr5_g03488, Ot_Chr7_gn37770, Ot_Chr3_g12592

MapMan bin: RNA biosynthesis > transcriptional regulation
Identifier: 15.5
Parent bin: RNA biosynthesis
Child terms with annotated genes: RNA biosynthesis > transcriptional regulation > C2C2 transcription factor superfamily (81); RNA biosynthesis > transcriptional regulation > transcription factor (E2F) (6); RNA biosynthesis > transcriptional regulation > transcription factor (EIL) (5); RNA biosynthesis > transcriptional regulation > transcription factor (GRAS) (43); RNA biosynthesis > transcriptional regulation > transcription factor (HSF) (25); RNA biosynthesis > transcriptional regulation > transcription factor (MADS/AGL) (66); RNA biosynthesis > transcriptional regulation > transcription factor (C2H2-ZF) (93); RNA biosynthesis > transcriptional regulation > transcription factor (C3H-ZF) (30); RNA biosynthesis > transcriptional regulation > transcription factor (NAC) (117); RNA biosynthesis > transcriptional regulation > transcription factor (SBP) (17); RNA biosynthesis > transcriptional regulation > transcription factor (TCP) (19); RNA biosynthesis > transcriptional regulation > MYB  transcription factor superfamily (190); RNA biosynthesis > transcriptional regulation > transcription factor (Trihelix) (19); RNA biosynthesis > transcriptional regulation > transcription factor (TUB) (12); RNA biosynthesis > transcriptional regulation > WRKY transcription factor activity (94); RNA biosynthesis > transcriptional regulation > transcription factor (ARR-B) (9); RNA biosynthesis > transcriptional regulation > transcription factor (AS2/LOB) (32); RNA biosynthesis > transcriptional regulation > transcription factor (ARID) (3); RNA biosynthesis > transcriptional regulation > transcription factor (CAMTA) (7); RNA biosynthesis > transcriptional regulation > transcription factor (ELF3) (2); RNA biosynthesis > transcriptional regulation > transcription factor (GeBP) (7); RNA biosynthesis > transcriptional regulation > transcription factor (PHD) (4); RNA biosynthesis > transcriptional regulation > Homeobox  transcription factor superfamily (101); RNA biosynthesis > transcriptional regulation > transcription factor (bHLH) (156); RNA biosynthesis > transcriptional regulation > transcription factor (S1Fa) (1); RNA biosynthesis > transcriptional regulation > transcription factor (BBR/BPC) (2); RNA biosynthesis > transcriptional regulation > transcription factor (BSD) (8); RNA biosynthesis > transcriptional regulation > transcription factor (VOZ) (2); RNA biosynthesis > transcriptional regulation > transcription factor (OFP) (31); RNA biosynthesis > transcriptional regulation > phosphatase-type transcription factor (DBP) (6); RNA biosynthesis > transcriptional regulation > transcription factor (BZR) (7); RNA biosynthesis > transcriptional regulation > transcription factor (LFY) (1); RNA biosynthesis > transcriptional regulation > transcription factor (LIM) (5); RNA biosynthesis > transcriptional regulation > bZIP  transcription factor superfamily (89); RNA biosynthesis > transcriptional regulation > transcription factor (HRT) (2); RNA biosynthesis > transcriptional regulation > transcription factor (PLATZ) (20); RNA biosynthesis > transcriptional regulation > transcription factor (ULT) (1); RNA biosynthesis > transcriptional regulation > transcription factor (TIFY) (10); RNA biosynthesis > transcriptional regulation > transcription factor (SRS) (6); RNA biosynthesis > transcriptional regulation > transcription factor (HUA2) (3); RNA biosynthesis > transcriptional regulation > transcription factor (DPB3) (2); RNA biosynthesis > transcriptional regulation > NF-Y transcription factor complex (26); RNA biosynthesis > transcriptional regulation > B3  transcription factor superfamily (51); RNA biosynthesis > transcriptional regulation > GRF-GIF transcription factor complex (11); RNA biosynthesis > transcriptional regulation > transcriptional repression (24); RNA biosynthesis > transcriptional regulation > transcriptional co-activator (BET/GTE) (9); RNA biosynthesis > transcriptional regulation > transcriptional co-activator (P15) (3); RNA biosynthesis > transcriptional regulation > transcriptional co-regulator (Pirin) (3); RNA biosynthesis > transcriptional regulation > NIN-like  transcription factor superfamily (12); RNA biosynthesis > transcriptional regulation > AP2/ERF  transcription factor superfamily (109); RNA biosynthesis > transcriptional regulation > AHL transcription factor superfamily (22); RNA biosynthesis > transcriptional regulation > transcription factor (TCX/CPP) (8)
